FMN biosynthesis in Molossus molossus

Class: Cofactor biosynthesis. Proteins placed by automatic annotation (unreviewed entries).

Sub-pathway: FMN from riboflavin (ATP route)
Step 1 of 1: riboflavin kinase (EC 2.7.1.26). Genes: HJG59_015511 (A0A7J8EFP1)
  riboflavin + ATP = FMN + ADP + H(+) [RHEA:14357]

Not placed at a step:
Other members. Genes: HJG59_015511 (A0A7J8EGP6)
